RNA processing > organelle machinery > RNA homeostasis > plastidial mRNA stabilisation > mRNA chaperone (RLSB/BSF)
Marchantia polymorpha, MapMan bin assignment (MapMan store resource 538)

Identifier: 16.6.3.3.10
Parent bin: RNA processing > organelle machinery > RNA homeostasis > plastidial mRNA stabilisation

Genes assigned to this bin (1):
- mapoly0036s0031
